MapMan bin: RNA processing > pre-mRNA splicing > U1/U2/U4/U5-associated Sm accessory ribonucleoprotein complex > component Sm-D3
Species: Eucalyptus grandis
Database: MapMan bin assignment (PLAZA 5.0)
Identifier: 16.2.2.4
Parent bin: RNA processing > pre-mRNA splicing > U1/U2/U4/U5-associated Sm accessory ribonucleoprotein complex

Genes assigned to this bin (1):
- LOC104438434 (small nuclear ribonucleoprotein SmD3b)
